Ergosterol biosynthesis in Blastomyces silverae

Class: Steroid metabolism. Proteins placed by automatic annotation (unreviewed entries).

Other members. Genes: EMPG_16465 (A0A0H1BFX1)
